# Protein modification > phosphorylation > protein tyrosine phosphatase (PTP) superfamily

Organism: Oryza sativa ssp. japonica
Source: MapMan bin assignment (PLAZA 5.0)

Protein modification > phosphorylation > protein tyrosine phosphatase (PTP) superfamily > classical PTP phosphatase (2):
LOC4351645 LOC4349934

Protein modification > phosphorylation > protein tyrosine phosphatase (PTP) superfamily > PTP phosphatase (LMW) (1):
- LOC4346297 (uncharacterized LOC4346297)

Protein modification > phosphorylation > protein tyrosine phosphatase (PTP) superfamily > PTP phosphatase (SSU72) (1):
LOC4351607

Protein modification > phosphorylation > protein tyrosine phosphatase (PTP) superfamily > atypical PTP phosphatase (PFA-DSP) (4):
- LOC9270659 (tyrosine-protein phosphatase DSP3)
- LOC128684019 (protein-tyrosine phosphatase Siw14 family protein)
- LOC4340447 (probable tyrosine-protein phosphatase DSP2)
- LOC4346470 (probable tyrosine-protein phosphatase DSP4)

Identifier: 18.4.24
Parent bin: Protein modification > phosphorylation
Child terms with annotated genes: Protein modification > phosphorylation > protein tyrosine phosphatase (PTP) superfamily > classical PTP phosphatase (2); Protein modification > phosphorylation > protein tyrosine phosphatase (PTP) superfamily > PTP phosphatase (LMW) (1); Protein modification > phosphorylation > protein tyrosine phosphatase (PTP) superfamily > PTP phosphatase (SSU72) (1); Protein modification > phosphorylation > protein tyrosine phosphatase (PTP) superfamily > atypical PTP phosphatase (PFA-DSP) (4)
